Organism: Dickeya chrysanthemi Ech1591. Proteins placed by automatic annotation (unreviewed entries).

Sub-pathway: glutaryl-CoA from L-lysine
Step 6 of 6: dihydrolipoyllysine-residue succinyltransferase (EC 2.3.1.61). Genes: Dd1591_2913 (C6CPT3)
  N(6)-[(R)-dihydrolipoyl]-L-lysyl-[protein] + succinyl-CoA = N(6)-[(R)-S(8)-succinyldihydrolipoyl]-L-lysyl-[protein] + CoA [RHEA:15213]

Pathway: L-lysine degradation via saccharopine pathway (amino-acid degradation) in Dickeya chrysanthemi Ech1591.
